Elizabethkingia anophelis 355-58

Carbohydrate-active enzymes of this genome, by CAZy family (locus or protein name [GenBank protein]).
Taxonomy ID: 1117645
Lineage: cellular organisms; Bacteria; Pseudomonadati; FCB group; Bacteroidota/Chlorobiota group; Bacteroidota; Flavobacteriia; Flavobacteriales; Weeksellaceae; Elizabethkingia
Glycoside Hydrolases (GH) in 65 proteins; GlycosylTransferases (GT) in 41 proteins; Polysaccharide Lyases (PL) in 3 proteins; Carbohydrate Esterases (CE) in 3 proteins; Carbohydrate-Binding Modules (CBM) in 10 proteins

GH1 (1): J2N92_03225 [UTG12203.1]
GH2 (4): J2N92_07490 [UTG13413.1]; J2N92_06840 [UTG12866.1]; J2N92_02135 [UTG11996.1]; J2N92_14810 [UTG13459.1]
GH3 (5): J2N92_14380 [UTG10679.1]; J2N92_03360 [UTG12228.1]; J2N92_05820 (BglX) [UTG12681.1]; J2N92_06495 [UTG12802.1]; J2N92_05120 [UTG12557.1]
GH5+CBM6 (1): J2N92_01205 [UTG11828.1]
GH13 (2): J2N92_14930 [UTG10783.1]; J2N92_06915 [UTG12881.1]
GH16 (1): J2N92_16310 [UTG11051.1]
GH18 (5): J2N92_04840 [UTG12504.1]; J2N92_12775 [UTG10378.1]; J2N92_12780 [UTG10379.1]; J2N92_15845 [UTG10964.1]; J2N92_06855 [UTG12869.1]
GH18+CE4+GT2 (1): J2N92_00995 [UTG11790.1]
GH19 (2): J2N92_18770 [UTG11505.1]; J2N92_12605 [UTG10345.1]
GH20 (4): J2N92_16735 [UTG11131.1]; J2N92_14750 [UTG10750.1]; J2N92_01360 [UTG11853.1]; J2N92_10725 [UTG09994.1]
GH23 (1): J2N92_16190 [UTG13464.1]
GH25 (1): J2N92_12245 [UTG10276.1]
GH27 (1): J2N92_15880 [UTG10971.1]
GH29 (6): J2N92_19080 [UTG11564.1]; J2N92_09480 [UTG09761.1]; J2N92_06015 [UTG12716.1]; J2N92_14820 [UTG10762.1]; J2N92_02130 [UTG11995.1]; J2N92_03365 [UTG12229.1]
GH29+CBM32 (1): J2N92_03475 [UTG12249.1]
GH31+CBM32 (1): J2N92_18145 [UTG11390.1]
GH35 (1): J2N92_07310 [UTG12947.1]
GH36 (1): J2N92_15910 [UTG13462.1]
GH37 (1): J2N92_01705 [UTG11913.1]
GH43+CBM32 (1): J2N92_18415 [UTG11441.1]
GH63 (1): J2N92_18005 [UTG11363.1]
GH65 (1): J2N92_01760 [UTG11924.1]
GH73 (1): J2N92_02085 [UTG11987.1]
GH73+CBM50+CBM50 (1): J2N92_12510 [UTG10329.1]
GH88 (1): J2N92_15930 [UTG10980.1]
GH89 (1): J2N92_06430 [UTG12789.1]
GH92 (3): J2N92_06445 [UTG12792.1]; J2N92_17830 [UTG11331.1]; J2N92_11475 [UTG10130.1]
GH95 (2): J2N92_06810 [UTG12860.1]; J2N92_12925 [UTG10408.1]
GH97 (2): J2N92_08130 [UTG13102.1]; J2N92_18010 [UTG11364.1]
GH109 (1): J2N92_01940 [UTG11959.1]
GH123 (1): J2N92_14735 [UTG10747.1]
GH125 (1): J2N92_17875 [UTG11340.1]
GH130 (2): J2N92_00520 [UTG11702.1]; J2N92_00085 [UTG11617.1]
GH144 (1): J2N92_05825 [UTG12682.1]
GH154 (1): J2N92_15240 [UTG10845.1]
GH171 (1): J2N92_13965 [UTG10605.1]
GHnc (1): J2N92_07185 [UTG12923.1]
GT1 (1): J2N92_11170 [UTG10078.1]
GT2 (15): J2N92_10770 [UTG10003.1]; J2N92_17935 [UTG11351.1]; J2N92_05685 [UTG12659.1]; J2N92_03100 [UTG12180.1]; J2N92_10785 [UTG13435.1]; J2N92_10315 [UTG09919.1]; J2N92_05660 [UTG12655.1]; J2N92_05675 [UTG12658.1]; J2N92_04090 [UTG12366.1]; J2N92_02180 [UTG12005.1]; J2N92_18650 [UTG11482.1]; J2N92_05690 [UTG12660.1]; J2N92_10745 [UTG09998.1]; J2N92_05670 [UTG12657.1]; J2N92_15905 [UTG10976.1]
GT4 (9): J2N92_05650 [UTG12653.1]; J2N92_06500 (BshA) [UTG12803.1]; J2N92_02015 [UTG11973.1]; J2N92_18660 [UTG11484.1]; J2N92_05635 [UTG13398.1]; J2N92_05640 [UTG12651.1]; J2N92_10775 [UTG10004.1]; J2N92_05525 [UTG12630.1]; J2N92_05695 [UTG12661.1]
GT5 (2): J2N92_05375 (fragment) [UTG12603.1]; J2N92_17890 [UTG11342.1]
GT8 (1): J2N92_05680 [UTG13399.1]
GT19 (1): J2N92_11030 (LpxB) [UTG10051.1]
GT28 (1): J2N92_09875 (MurG) [UTG09837.1]
GT30 (1): J2N92_10890 [UTG13436.1]
GT32 (2): J2N92_04290 [UTG12404.1]; J2N92_12295 [UTG10286.1]
GT35 (1): J2N92_14715 (GlgP) [UTG10743.1]
GT51 (2): J2N92_08940 [UTG13260.1]; J2N92_02445 (MtgA) [UTG12057.1]
GT119 (2): J2N92_09285 (RodA) [UTG13321.1]; J2N92_09870 [UTG09836.1]
GT129 (1): J2N92_05655 [UTG12654.1]
GTnc (1): J2N92_05080 [UTG12552.1]
PL8 (2): J2N92_04935 [UTG12523.1]; J2N92_04930 [UTG12522.1]
PL35 (1): J2N92_04910 [UTG12518.1]
CE11 (1): J2N92_03680 [UTG12289.1]
CE14 (1): J2N92_10940 (Bshb1) [UTG10035.1]
CBM13 (1): J2N92_17530 [UTG11274.1]
CBM20+CBM20+GH77 (1): J2N92_11160 [UTG10076.1]
CBM32 (1): J2N92_16650 [UTG11115.1]
CBM48+GH13 (1): J2N92_17885 (GlgB) [UTG13484.1]
CBM50+CBM50+CBM50+CBM50 (1): J2N92_08020 [UTG13082.1]